Ribosome - Bartonella bennetti
KEGG pathway bben03010
Organism: Bartonella bennetti (Prokaryotes > Bacteria > Alphaproteobacteria > Bartonella)
Genes are placed on KEGG's reference pathway by orthology. The organism may not use every step.
Only part of this genome's gene assignments is listed here.
Class: Genetic Information Processing > Translation

Genes
  rplK (ACJTDF_02230): large subunit ribosomal protein L11 [K02867]
  rplN (ACJTDF_02080): large subunit ribosomal protein L14 [K02874]
  rplP (ACJTDF_02065): large subunit ribosomal protein L16 [K02878]
  rplX (ACJTDF_02085): large subunit ribosomal protein L24 [K02895]
  rpmB (ACJTDF_06345): large subunit ribosomal protein L28 [K02902]
  rplC (ACJTDF_02030): large subunit ribosomal protein L3 [K02906]
  rpmE (ACJTDF_05965): large subunit ribosomal protein L31 [K02909]
  rpmG (ACJTDF_02890): large subunit ribosomal protein L33 [K02913]
  ykgO (ACJTDF_05800): large subunit ribosomal protein L36 [K02919]
  rpsA (ACJTDF_07120): small subunit ribosomal protein S1 [K02945]
  rpsL (ACJTDF_02005): small subunit ribosomal protein S12 [K02950]
  rpsS (ACJTDF_02050): small subunit ribosomal protein S19 [K02965]
  rpsB (ACJTDF_02300): small subunit ribosomal protein S2 [K02967]
  rpsG (ACJTDF_02010): small subunit ribosomal protein S7 [K02992]
  rpsH (ACJTDF_02100): small subunit ribosomal protein S8 [K02994]
  rpsI (ACJTDF_03340): small subunit ribosomal protein S9 [K02996]
